Organism: Manihot esculenta
Source: MapMan bin assignment (MapMan store resource 540)

Genes assigned to this bin (3):
- LOC110621018 (calcineurin B-like protein 7)
- LOC110605547 (calcineurin B-like protein 4)
- LOC110608636 (calcineurin B-like protein 8)

MapMan bin: External stimuli response > salinity > SOS (Salt Overly Sensitive) signalling pathway > SOS3-SOS2 signalling > calcium-dependent SOS2 activator (SOS3)
Identifier: 26.6.1.1.1
Parent bin: External stimuli response > salinity > SOS (Salt Overly Sensitive) signalling pathway > SOS3-SOS2 signalling
